One subsystem of 16bestgem Pylaiella littoralis, a genome-scale metabolic model of Pylaiella littoralis: 3 reactions and 9 genes.

- protoheme + 2 H+ ⇌ protoporphyrin IX + Fe2+ in the cytosol. Protoporphyrin ferro-lyase, encoded by (P_littoralis_Contig21_221_1) or (P_littoralis_Contig545_28_1) or (P_littoralis_Contig105_118_1) or (P_littoralis_Contig56_87_1).
- uroporphyrinogen-III + 4 H+ → coproporphyrinogen III + 4 CO2 in the cytosol. Uroporphyrinogen-III carboxy-lyase, encoded by (P_littoralis_Contig71_53_8) or (P_littoralis_Contig71_66_1) or (P_littoralis_Contig22_68_2) or (P_littoralis_Contig223_19_2).
- 2 S-adenosyl-L-methionine + coproporphyrinogen III → protoporphyrinogen IX + 2 CO2 + 2 L-methionine + 2 5'-deoxyadenosine in the cytosol. coproporphyrinogen-III:S-adenosyl-L-methionine, encoded by P_littoralis_Contig893_11_3.

Subsystem: heme b biosynthesis II (oxygen-independent)